Guanine degradation in Roseisalinus antarcticus

Class: Purine metabolism. Proteins placed by automatic annotation (unreviewed entries).

Sub-pathway: xanthine from guanine
Step 1 of 1: guanine deaminase (EC 3.5.4.3). Genes: guaD (ROA7023_04077, A0A1Y5U0H7)
  guanine + H2O + H(+) = xanthine + NH4(+) [RHEA:14665]
